# Cationic antimicrobial peptide (CAMP) resistance - Mucilaginibacter gossypii
KEGG pathway mgos01503
Organism: Mucilaginibacter gossypii (Prokaryotes > Bacteria > Bacteroidota > Mucilaginibacter)
Projected from a reference pathway through KEGG orthologs, so not all of it need apply to this organism.
Class: Human Diseases > Drug resistance: antimicrobial

Cationic antimicrobial peptides (CAMPs) play an important role in host defense against microbial infection and are key components of the innate immune response. These are found among all classes of life ranging from prokaryotes to humans. In addition to the natural peptides, thousands of synthetic variants have been produced. CAMPs weaken the integrity of the bacterial inner and outer membranes and subsequently kill bacterial cells. On the other hand, bacteria have developed a number of mechanisms against CAMPs. These resistance mechanisms include decreased affinity to CAMPs by substitution of anionic cell surface constituents with cationic molecules; biosynthesis and crosslinking of cell envelope components; external trapping mechanisms that bind or neutralize the CAMPs by direct secretion of proteins, or the release of CAMPs binding molecules from the host cell surface; membrane efflux pumps; and production of peptidases.

## Interactions and regulation (reference wiring, genes placed by orthology)
Key: -> activation, -| inhibition, => induced expression, =| repressed expression, --- binding, -+- dissociation, ..> indirect effect, -/- lost interaction, ... state change.
DIU38_001670 [acrA] group (DIU38_001670 [acrA], DIU38_004645 [acrA], DIU38_007565 [acrA], DIU38_007595 [acrA], DIU38_009785 [acrA], DIU38_010060 [acrA], DIU38_013390 [acrA], DIU38_017310 [acrA], DIU38_021960 [acrA], DIU38_022275 [acrA], DIU38_024405 [acrA], DIU38_024445 [acrA], DIU38_026240 [acrA]) --- DIU38_001040 [acrB] group (DIU38_001040 [acrB], DIU38_001675 [acrB], DIU38_004650 [acrB], DIU38_007560 [acrB], DIU38_007600 [acrB], DIU38_009790 [acrB], DIU38_010055 [acrB], DIU38_013385 [acrB], DIU38_017315 [acrB], DIU38_021955 [acrB], DIU38_022280 [acrB], DIU38_024410 [acrB], DIU38_024440 [acrB], DIU38_025335 [acrB], DIU38_026245 [acrB])
the complex of DIU38_001670 [acrA] group + DIU38_001040 [acrB] group --- DIU38_001680 [tolC] group (DIU38_001680 [tolC], DIU38_003405 [tolC], DIU38_004640 [tolC], DIU38_005940 [tolC], DIU38_009780 [tolC], DIU38_010050 [tolC], DIU38_011450 [tolC], DIU38_011735 [tolC], DIU38_012025 [tolC], DIU38_013820 [tolC], DIU38_017320 [tolC], DIU38_021965 [tolC], DIU38_022285 [tolC], DIU38_023330 [tolC], DIU38_024415 [tolC], DIU38_024435 [tolC], DIU38_026250 [tolC], DIU38_029590 [tolC])
lpxA -> KDO2-lipid A

## Genes
DIU38_028530: hypothetical protein [K06079]
DIU38_001220: N-acetylmuramoyl-L-alanine amidase [K01448; EC 3.5.1.28]
DIU38_007475: N-acetylmuramoyl-L-alanine amidase [K01448; EC 3.5.1.28]
DIU38_015570: N-acetylmuramoyl-L-alanine amidase [K01448; EC 3.5.1.28]
DIU38_008815: PDZ domain-containing protein [K04771; EC 3.4.21.107]
DIU38_008930: PDZ domain-containing protein [K04771; EC 3.4.21.107]
DIU38_013190: trypsin-like peptidase domain-containing protein [K04771; EC 3.4.21.107]
DIU38_026105: Do family serine endopeptidase [K04771; EC 3.4.21.107]
DIU38_001670: efflux RND transporter periplasmic adaptor subunit [K03585]
DIU38_004645: efflux RND transporter periplasmic adaptor subunit [K03585]
DIU38_007565: efflux RND transporter periplasmic adaptor subunit [K03585]
DIU38_007595: efflux RND transporter periplasmic adaptor subunit [K03585]
DIU38_009785: efflux RND transporter periplasmic adaptor subunit [K03585]
DIU38_010060: efflux RND transporter periplasmic adaptor subunit [K03585]
DIU38_013390: efflux RND transporter periplasmic adaptor subunit [K03585]
DIU38_017310: efflux RND transporter periplasmic adaptor subunit [K03585]
DIU38_021960: efflux RND transporter periplasmic adaptor subunit [K03585]
DIU38_022275: efflux RND transporter periplasmic adaptor subunit [K03585]
DIU38_024405: efflux RND transporter periplasmic adaptor subunit [K03585]
DIU38_024445: efflux RND transporter periplasmic adaptor subunit [K03585]
DIU38_026240: efflux RND transporter periplasmic adaptor subunit [K03585]
DIU38_001040: efflux RND transporter permease subunit [K18138]
DIU38_001675: efflux RND transporter permease subunit [K18138]
DIU38_004650: multidrug efflux RND transporter permease subunit [K18138]
DIU38_007560: efflux RND transporter permease subunit [K18138]
DIU38_007600: efflux RND transporter permease subunit [K18138]
DIU38_009790: efflux RND transporter permease subunit [K18138]
DIU38_010055: efflux RND transporter permease subunit [K18138]
DIU38_013385: efflux RND transporter permease subunit [K18138]
DIU38_017315: efflux RND transporter permease subunit [K18138]
DIU38_021955: efflux RND transporter permease subunit [K18138]
DIU38_022280: efflux RND transporter permease subunit [K18138]
DIU38_024410: efflux RND transporter permease subunit [K18138]
DIU38_024440: efflux RND transporter permease subunit [K18138]
DIU38_025335: efflux RND transporter permease subunit [K18138]
DIU38_026245: efflux RND transporter permease subunit [K18138]
DIU38_001680: TolC family protein [K12340]
DIU38_003405: TolC family protein [K12340]
DIU38_004640: TolC family protein [K12340]
DIU38_005940: TolC family protein [K12340]
DIU38_009780: TolC family protein [K12340]
DIU38_010050: TolC family protein [K12340]
DIU38_011450: TolC family protein [K12340]
DIU38_011735: TolC family protein [K12340]
DIU38_012025: TolC family protein [K12340]
DIU38_013820: TolC family protein [K12340]
DIU38_017320: TolC family protein [K12340]
DIU38_021965: TolC family protein [K12340]
DIU38_022285: TolC family protein [K12340]
DIU38_023330: TolC family protein [K12340]
DIU38_024415: TolC family protein [K12340]
DIU38_024435: TolC family protein [K12340]
DIU38_026250: TolC family protein [K12340]
DIU38_029590: TolC family protein [K12340]
lpxA (DIU38_026980): acyl-ACP--UDP-N-acetylglucosamine O-acyltransferase [K00677; EC 2.3.1.129]
